mmsyn_V5_bmb_sw_exnh3_09 (SystemsBioinformatics/ecmtool): Pentose phosphate pathway
Organism: synthetic bacterium JCVI-Syn3A
5 reactions and 3 genes.
The model file names no subsystems; reactions are grouped by the subsystem or pathway that their identifiers have in BiGG, VMH, KEGG or MetaCyc, so a group may be only a fragment of its pathway.

reaction | equation | compartment | EC | gene rule | PMID
TALA: Transaldolase | D-Erythrose 4-phosphate + D-Fructose 6-phosphate => Glyceraldehyde 3-phosphate + Sedoheptulose 7-phosphate | cytosol | 2.2.1.2 | - | -
TKT1: Transketolase | Glyceraldehyde 3-phosphate + Sedoheptulose 7-phosphate => D-ribose 5-phosphate + D-Xylulose 5-phosphate | cytosol | 2.2.1.1 | MMSYN1_0316 | -
RPE: Ribulose 5-phosphate 3-epimerase | D-Xylulose 5-phosphate => D-Ribulose 5-phosphate | cytosol | 5.1.3.1 | MMSYN1_0262 | -
RPI: Ribose-5-phosphate isomerase | D-Ribulose 5-phosphate => D-ribose 5-phosphate | cytosol | 5.3.1.6 | MMSYN1_0800 | -
TKT2: Transketolase | D-Fructose 6-phosphate + Glyceraldehyde 3-phosphate => D-Erythrose 4-phosphate + D-Xylulose 5-phosphate | cytosol | 2.2.1.1 | MMSYN1_0316 | -

Genes: MMSYN1_0316, MMSYN1_0262, MMSYN1_0800